RNA degradation - Streptococcus viridans
KEGG pathway svf03018
Organism: Streptococcus viridans (Prokaryotes > Bacteria > Bacilli > Streptococcus)
Derived from the reference map by orthology, which does not show that the pathway is active here.
Class: Genetic Information Processing > Folding, sorting and degradation

The correct processing, quality control and turnover of cellular RNA molecules are critical to many aspects in the expression of genetic information. In eukaryotes, two major pathways of mRNA decay exist and both pathways are initiated by poly(A) shortening of the mRNA. In the 5' to 3' pathway, this is followed by decapping which then permits the 5' to 3' exonucleolytic degradation of transcripts. In the 3' to 5' pathway, the exosome, a large multisubunit complex, plays a key role. The exosome exists in archaeal cells, too. In bacteria, endoribonuclease E, a key enzyme involved in RNA decay and processing, organizes a protein complex called degradosome. RNase E or R interacts with the phosphate-dependent exoribonuclease polynucleotide phosphorylase, DEAD-box helicases, and additional factors in the RNA-degrading complex.

Genes
* pfkA (NCTC3166_00784): 6-phosphofructokinase [K00850; EC 2.7.1.11]
* pnpA (NCTC3166_01711): polyribonucleotide nucleotidyltransferase [K00962; EC 2.7.7.8]
* eno (NCTC3166_01358): Enolase [K01689; EC 4.2.1.11]
* dnaK (NCTC3166_01672): molecular chaperone DnaK [K04043]
* groEL (NCTC3166_00248): chaperone GroEL [K04077; EC 5.6.1.7]
* cshA_1 (NCTC3166_00686): ATP-dependent RNA helicase [K05592; EC 5.6.2.7]
* vacB (NCTC3166_01440): ribonuclease R [K12573; EC 3.1.13.1]
* cvfA (NCTC3166_00511): ribonucrease Y [K18682; EC 3.1.-.-]
